Organism: Bos taurus
EC: 3.1.3.9

## Function
Hydrolyzes glucose-6-phosphate to glucose in the endoplasmic reticulum. Forms with the glucose-6-phosphate transporter (SLC37A4/G6PT) the complex responsible for glucose production through glycogenolysis and gluconeogenesis. Hence, it is the key enzyme in homeostatic regulation of blood glucose levels (By similarity).

## Reactions catalysed
Glucose 1-phosphate + Water => D-Glucose + Phosphate
Glucose 6-phosphate + Water <=> D-Glucose + Phosphate
α-D-Glucose + Phosphate => Glucose 6-phosphate + Water

Enzyme or complex: Glucose-6-phosphatase (G6PC, UniProt Q29RU6)